CoA synthesis in Acinetobacter junii CIP 64 5
Subsystem of AGORA2 Acinetobacter junii CIP 64 5, a genome-scale metabolic model of Acinetobacter junii CIP 64 5, version 2.01. It holds 12 reactions and 9 genes.

1. acyl-carrier protein synthase (ACPS1), EC 2.7.8.7
   apoprotein + Coenzyme A -> acyl carrier protein + proton + adenosine 3,5-bismonophosphate(4-)  (cytosol)

2. ATP:Pantothenate 4-Phosphotransferase (r0578), EC 2.7.1.33
   ATP + pantetheine <-> ADP + proton + Pantetheine 4-phosphate  (cytosol)
   Genes: 1217664.3.794_9.peg

3. Phosphopantetheine Adenylyltransferase (Ec 2.7.7.3) (PTPAT)
   ATP + proton + Pantetheine 4-phosphate -> Dephospho-CoA + Diphosphate  (cytosol)
   Genes: 1217664.3.729_15.peg

4. Dephospho Coenzyme A Kinase (DPCOAK), EC 2.7.1.24
   ATP + Dephospho-CoA -> ADP + Coenzyme A + proton  (cytosol)
   Genes: 1217664.3.139_12.peg

5. 2 dehydropantoate formaldehyde lyase 3 methyl 2 oxobutanoate forming (2DHPL)
   2-Dehydropantoate <-> 3-methyl-2-oxobutanoate + formaldehyde  (cytosol)
   Genes: F948_RS09160

6. 3-methyl-2-oxobutanoate hydroxymethyltransferase (MOHMT), EC 2.1.2.11
   3-methyl-2-oxobutanoate + Water + 5,10-Methylenetetrahydrofolate -> 2-Dehydropantoate + 5,6,7,8-Tetrahydrofolate  (cytosol)
   Genes: 1217664.3.1000.peg

7. 2-dehydropantoate 2-reductase (DPR), EC 1.1.1.169
   2-Dehydropantoate + proton + Nicotinamide adenine dinucleotide phosphate - reduced -> Nicotinamide adenine dinucleotide phosphate + (R)-Pantoate  (cytosol)
   Genes: 1217664.3.1401.peg

8. pantothenate synthase (PANTS), EC 6.3.2.1
   beta-alanine + ATP + (R)-Pantoate -> AMP + proton + (R)-Pantothenate + Diphosphate  (cytosol)
   Genes: 1217664.3.999.peg

9. Pantothenate Kinase (PNTK), EC 2.7.1.33
   ATP + (R)-Pantothenate -> D-4-Phosphopantothenate + ADP + proton  (cytosol)
   Genes: 1217664.3.794_9.peg

10. Phosphopantothenate-Cysteine Ligase (PPNCL3), EC 6.3.2.-, 6.3.2.5
   D-4-Phosphopantothenate + ATP + L-cysteine -> N-((R)-4-Phosphopantothenoyl)-L-cysteine + AMP + proton + Diphosphate  (cytosol)
   Genes: F948_RS05610

11. Phosphopantothenoylcysteine Decarboxylase (PPCDC), EC 4.1.1.36
   N-((R)-4-Phosphopantothenoyl)-L-cysteine + proton -> Carbon dioxide + Pantetheine 4-phosphate  (cytosol)
   Genes: 1217664.3.1108.peg

12. (R)-4-Phosphopantothenate:L-Cysteine Ligase Ec:6.3.2.5 (r0671)
   D-4-Phosphopantothenate + CTP + L-cysteine -> N-((R)-4-Phosphopantothenoyl)-L-cysteine + CMP + proton + Diphosphate  (cytosol)
   Genes: 1217664.3.1108.peg